# Chromatin organisation > nucleosome remodeling > SWR1 chromatin remodeling complex > component SWC2

Organism: Phyllostachys edulis
Source: MapMan bin assignment (PLAZA 5.0)

Genes assigned to this bin (3):
- PH02Gene32063
- PH02Gene43199
- PH02Gene51065

Identifier: 12.4.4.2
Parent bin: Chromatin organisation > nucleosome remodeling > SWR1 chromatin remodeling complex
